PpGpp biosynthesis in Anaerobranca californiensis DSM 14826

Class: Purine metabolism. Proteins placed by automatic annotation (unreviewed entries).

Sub-pathway: ppGpp from GTP
Step 1 of 2: GTP diphosphokinase (EC 2.7.6.5). Genes: SAMN02745227_00574 (A0A1M6LMP1)
  GTP + ATP = guanosine 3'-diphosphate 5'-triphosphate + AMP [RHEA:22088]
